RNA processing > pre-mRNA splicing > U2-type-intron-specific major spliceosome > U2 small nuclear ribonucleoprotein particle (snRNP) > splicing factor 3B complex > component SF3B2
Fragaria vesca, MapMan bin assignment (PLAZA 5.0)

Identifier: 16.2.1.2.4.2
Parent bin: RNA processing > pre-mRNA splicing > U2-type-intron-specific major spliceosome > U2 small nuclear ribonucleoprotein particle (snRNP) > splicing factor 3B complex

Genes assigned to this bin (2):
- FvH4_3g04740
- FvH4_6g45300
